Pathway: Homologous recombination - Sander vitreus (walleye)
KEGG pathway svit03440
Organism: Sander vitreus (walleye) (Eukaryotes > Animals > Fishes > other Teleostei)
Derived from the reference map by orthology, which does not show that the pathway is active here.
Only part of this genome's gene assignments is listed here.
Class: Genetic Information Processing > Replication and repair

Genes
  pnpt1 (144532511): polyribonucleotide nucleotidyltransferase [K00962; EC 2.7.7.8]
  cdk1 (144532265): cyclin-dependent kinase 1 [K02087; EC 2.7.11.22, 2.7.11.23]
  cdk2 (144516730): cyclin-dependent kinase 2 [K02206; EC 2.7.11.22]
  mcm5 (144529663): DNA replication licensing factor MCM5 [K02209; EC 5.6.2.3]
  mcm7 (144524143): DNA replication licensing factor MCM7 [K02210; EC 5.6.2.3]
  mcm4 (144526591): DNA replication licensing factor MCM4 [K02212; EC 5.6.2.3]
  chek1 (144528083): serine/threonine-protein kinase CHEK1 [K02216; EC 2.7.11.1]
  pold1 (144529650): DNA polymerase delta subunit 1 [K02327; EC 2.7.7.7]
  pold2 (144518783): DNA polymerase delta subunit 2 [K02328]
  mcm2 (144517262): DNA replication licensing factor MCM2 [K02540; EC 5.6.2.3]
  mcm3 (144533428): DNA replication licensing factor MCM3 [K02541; EC 5.6.2.3]
  mcm6 (144526906): DNA replication licensing factor MCM6 [K02542; EC 5.6.2.3]
  rad1 (144531426): cell cycle checkpoint protein [K02830; EC 3.1.11.2]
  top3b (144518009): DNA topoisomerase III [K03165; EC 5.6.2.1]
  top3a (144530045): DNA topoisomerase III [K03165; EC 5.6.2.1]
  pold4 (144528763): DNA polymerase delta subunit 4 [K03505]
  rad51 (144533608): DNA repair protein RAD51 [K04482]
  atr (144535078): serine/threonine-protein kinase ATR [K06640; EC 2.7.11.1]
  rpa1 (144515247): replication factor A1 [K07466]
  mlh1 (144513819): DNA mismatch repair protein MLH1 [K08734]
  msh6 (144532894): DNA mismatch repair protein MSH6 [K08737]
  ube2nb (144512410): ubiquitin-conjugating enzyme E2 N [K10580; EC 2.3.2.23]
  ube2na (144521989): ubiquitin-conjugating enzyme E2 N [K10580; EC 2.3.2.23]
  herc2 (144523887): E3 ubiquitin-protein ligase HERC2 [K10595; EC 2.3.2.26]
  lig1 (144526268): DNA ligase 1 [K10747; EC 6.5.1.1, 6.5.1.6, 6.5.1.7]
  rad51d (144527492): RAD51-like protein 3 [K10871]
  sem1 (144529135): 26 proteasome complex subunit DSS1 [K10881]
  hus1 (144529331): HUS1 checkpoint protein [K10903]
  pds5a (144524108): sister chromatid cohesion protein PDS5 [K11267]
  pds5b (144527615): sister chromatid cohesion protein PDS5 [K11267]
  144523002: histone H1/5 [K11275]
  h1-0 (144535955): histone H1/5 [K11275]
  brcc3 (144531182): BRCA1/BRCA2-containing complex subunit 3 [K11864; EC 3.4.19.-]
  144526475: ATP-dependent DNA helicase PIF1 [K15255; EC 5.6.2.3]
  pias4a (144523576): E3 SUMO-protein ligase PIAS4 [K16065; EC 2.3.2.27]
  smc5 (144520830): structural maintenance of chromosomes protein 5 [K22803]
